Tricarboxylic acid cycle in Apteryx owenii

Class: Carbohydrate metabolism. Proteins placed by automatic annotation (unreviewed entries).

Sub-pathway: isocitrate from oxaloacetate
Step 1 of 2: citrate synthase (unknown stereospecificity) (EC 2.3.3.16); citrate (Si)-synthase (EC 2.3.3.1). Genes: ENSAOWG00000012029.1 (A0A8B9PVD7)
  oxaloacetate + acetyl-CoA + H2O = citrate + CoA + H(+) [RHEA:16845]
Step 2 of 2: aconitate hydratase (EC 4.2.1.3). Genes: ENSAOWG00000012148.1 (A0A8B9PYP8)
  citrate = D-threo-isocitrate [RHEA:10336]

Sub-pathway: succinate from succinyl-CoA (ligase route)
Step 1 of 1: succinate--CoA ligase (ADP-forming) (EC 6.2.1.5). Genes: SUCLA2 (A0A8B9QA00)
  succinate + ATP + CoA = succinyl-CoA + ADP + phosphate [RHEA:17661]
Step 1 of 1: succinate--CoA ligase (ADP-forming) (EC 6.2.1.5); succinate--CoA ligase (GDP-forming) (EC 6.2.1.4). Genes: SUCLG1 (A0A8B9PQT2)
  succinate + ATP + CoA = succinyl-CoA + ADP + phosphate [RHEA:17661]
  GTP + succinate + CoA = succinyl-CoA + GDP + phosphate [RHEA:22120]
Step 1 of 1: succinate--CoA ligase (GDP-forming) (EC 6.2.1.4). Genes: SUCLG2 (A0A8B9Q0E9), ENSAOWG00000013166.1 (A0A8B9Q0W3)
  GTP + succinate + CoA = succinyl-CoA + GDP + phosphate [RHEA:22120]

Sub-pathway: fumarate from succinate (eukaryal route)
Step 1 of 1: succinate dehydrogenase (EC 1.3.5.1). Genes: ENSAOWG00000013064.1 (A0A8B9Q1Z5)
  a quinone + succinate = fumarate + a quinol [RHEA:40523]
  (R)-malate + a quinone = enol-oxaloacetate + a quinol [RHEA:79827]
  (S)-malate + a quinone = enol-oxaloacetate + a quinol [RHEA:79831]
Step 1 of 1: succinate dehydrogenase (EC 1.3.5.1). Genes: ENSAOWG00000007086.1 (A0A8B9PE66)
  a quinone + succinate = fumarate + a quinol [RHEA:40523]
  (R)-malate + a quinone = enol-oxaloacetate + a quinol [RHEA:79827]
  (S)-malate + a quinone = enol-oxaloacetate + a quinol [RHEA:79831]
  a ubiquinone + succinate = a ubiquinol + fumarate [RHEA:13713]
Step 1 of 1: succinate dehydrogenase (EC 1.3.5.1). Genes: ENSAOWG00000013064.1 (A0A8B9PZC1)
  a quinone + succinate = fumarate + a quinol [RHEA:40523]
  (S)-malate + a quinone = enol-oxaloacetate + a quinol [RHEA:79831]
  (R)-malate + a quinone = enol-oxaloacetate + a quinol [RHEA:79827]

Sub-pathway: (S)-malate from fumarate
Step 1 of 1: fumarate hydratase (EC 4.2.1.2). Genes: ENSAOWG00000007075.1 (A0A8B9PE47)
  (S)-malate = fumarate + H2O [RHEA:12460]

Not placed at a step:
Other members. Genes: ENSAOWG00000015893.1 (A0A8B9QBQ7)
